Organism: Glycine max
Source: MapMan bin assignment (MapMan store resource 533)

Genes assigned to this bin (2):
- LOC100790806 (uncharacterized LOC100790806)
- LOC100799203 (uncharacterized LOC100799203)

MapMan bin: Protein homeostasis > ubiquitin-proteasome system > 26S proteasome > 20S core particle > assembly > PAC3-PAC4 assembly chaperone dimer > component PAC3
Identifier: 19.2.5.1.3.2.1
Parent bin: Protein homeostasis > ubiquitin-proteasome system > 26S proteasome > 20S core particle > assembly > PAC3-PAC4 assembly chaperone dimer
